Organism: Streptomyces odorifer. Proteins placed by automatic annotation (unreviewed entries).

Sub-pathway: 2-amino-4-hydroxy-6-hydroxymethyl-7,8-dihydropteridine diphosphate from 7,8-dihydroneopterin triphosphate
Step 3 of 4: dihydroneopterin aldolase (EC 4.1.2.25). Genes: folB (G6W59_28350, A0A7Y6KJG5)
  7,8-dihydroneopterin = 6-hydroxymethyl-7,8-dihydropterin + glycolaldehyde [RHEA:10540]
Step 4 of 4: 2-amino-4-hydroxy-6-hydroxymethyldihydropteridine diphosphokinase (EC 2.7.6.3). Genes: folK (G6W59_28355, A0A7Y6KJS2)
  6-hydroxymethyl-7,8-dihydropterin + ATP = (7,8-dihydropterin-6-yl)methyl diphosphate + AMP + H(+) [RHEA:11412]

Sub-pathway: 7,8-dihydrofolate from 2-amino-4-hydroxy-6-hydroxymethyl-7,8-dihydropteridine diphosphate and 4-aminobenzoate
Step 1 of 2: dihydropteroate synthase (EC 2.5.1.15). Genes: folP (G6W59_28340, A0A7Y6KJG6)
  (7,8-dihydropterin-6-yl)methyl diphosphate + 4-aminobenzoate = 7,8-dihydropteroate + diphosphate [RHEA:19949]

Not placed at a step:
Other members. Genes: folP (G6W59_07650, A0A7Y6EYR1)

Pathway: tetrahydrofolate biosynthesis (cofactor biosynthesis) in Streptomyces odorifer.
